AGORA2 Bacteroides stercoris ERR2230162: NAD metabolism
Organism: Bacteroides stercoris ERR2230162
15 reactions and 12 genes.

reaction | equation | compartment | EC | gene rule | PMID
L-aspartate oxidase | L-aspartate + H2O + O2 => Hydrogen peroxide + Ammonium + Oxaloacetate | cytosol | 1.4.3.16 | ERR2230162.contigs.RAST.CDS.128 | -
L-aspartate oxidase | L-aspartate + Fumarate => H+ + Iminoaspartate + Succinate | cytosol | 1.4.3.16 | - | -
quinolinate synthase | Dihydroxyacetone phosphate + Iminoaspartate => 2 H2O + phosphate + quinolinate(2-) | cytosol | 4.1.99.- | ERR2230162.contigs.RAST.CDS.653 | -
Nicotinate-Nucleotide Diphosphorylase (Carboxylating) | 2 H+ + 5-Phospho-alpha-D-ribose 1-diphosphate + quinolinate(2-) => CO2 + Nicotinate D-ribonucleotide + Diphosphate | cytosol | 2.4.2.19 | ERR2230162.contigs.RAST.CDS.2503 | -
Nicotinate-Nucleotide Adenylyltransferase | ATP + H+ + Nicotinate D-ribonucleotide => Deamino-NAD+ + Diphosphate | cytosol | 2.7.7.1, 2.7.7.18 | ERR2230162.contigs.RAST.CDS.3011 | -
NAD synthase (nh3) | ATP + Deamino-NAD+ + Ammonium => AMP + H+ + NAD+ + Diphosphate | cytosol | 6.3.1.5, 6.3.5.1 | ERR2230162.contigs.RAST.CDS.1931 | -
NAD Synthase (Glutamine-Hydrolysing) | ATP + Deamino-NAD+ + L-glutamine + H2O => AMP + L-glutamate + H+ + NAD+ + Diphosphate | cytosol | 6.3.5.1 | ERR2230162.contigs.RAST.CDS.1931 | -
Nicotinate-nucleotide dimethylbenzimidazole phosphoribosyltransferase | 5,6-Dimethylbenzimidazole + Nicotinate D-ribonucleotide => N1-(5-Phospho-alpha-D-ribosyl)-5,6-dimethylbenzimidazole + H+ + Nicotinate | cytosol | 2.4.2.21 | ERR2230162.contigs.RAST.CDS.2310 | -
NAPRTase | H+ + Nicotinate + 5-Phospho-alpha-D-ribose 1-diphosphate => Nicotinate D-ribonucleotide + Diphosphate | cytosol | 2.4.2.11 | - | -
Nicotinate D-Ribonucleotide Phosphohydrolase | H2O + Nicotinate D-ribonucleotide => Nicotinate D-ribonucleoside + phosphate | cytosol | 3.1.3.-, 3.1.3.5 | ERR2230162.contigs.RAST.CDS.2234 or ERR2230162.contigs.RAST.CDS.314 or ERR2230162.contigs.RAST.CDS.2233 | -
nucleotide phosphatase | H+ + Nicotinate + alpha-D-Ribose 1-phosphate <=> Nicotinate D-ribonucleoside + phosphate | cytosol | 2.4.2.1 | ERR2230162.contigs.RAST.CDS.3036 or ERR2230162.contigs.RAST.CDS.966 | -
L-aspartate oxidase | L-aspartate + O2 => Hydrogen peroxide + H+ + Iminoaspartate | cytosol | 1.4.3.16 | ERR2230162.contigs.RAST.CDS.128 | -
NAD Kinase | ATP + NAD+ => ADP + H+ + NADP+ | cytosol | 2.7.1.23 | ERR2230162.contigs.RAST.CDS.2660 | -
NAD kinase (dTTP) | dTTP + NAD+ => dTDP + H+ + NADP+ | cytosol | 2.7.1.23 | ERR2230162.contigs.RAST.CDS.2660 | -
Purine-Nucleoside Phosphorylase | phosphate + N-Ribosylnicotinamide <=> H+ + Nicotinamide + alpha-D-Ribose 1-phosphate | cytosol | 2.4.2.-, 2.4.2.1 | ERR2230162.contigs.RAST.CDS.3036 or ERR2230162.contigs.RAST.CDS.966 | -

Genes: ERR2230162.contigs.RAST.CDS.128, ERR2230162.contigs.RAST.CDS.2660, ERR2230162.contigs.RAST.CDS.1931, ERR2230162.contigs.RAST.CDS.3011, ERR2230162.contigs.RAST.CDS.2310, ERR2230162.contigs.RAST.CDS.2503, ERR2230162.contigs.RAST.CDS.3036, ERR2230162.contigs.RAST.CDS.966, ERR2230162.contigs.RAST.CDS.2234, ERR2230162.contigs.RAST.CDS.314, ERR2230162.contigs.RAST.CDS.2233, ERR2230162.contigs.RAST.CDS.653